Pathway: Amino sugar and nucleotide sugar metabolism - Alloalcanivorax venustensis
KEGG pathway avj00520
Organism: Alloalcanivorax venustensis (Prokaryotes > Bacteria > other Gammaproteobacteria > Alloalcanivorax)
The steps and any description are KEGG's general ones. This genome's genes are matched to them by orthology.
Only part of this genome's gene assignments is listed here.
Class: Metabolism > Glycan biosynthesis and metabolism

UDP-MurNAc biosynthesis, Fru-6P => UDP-MurNAc (module M00995, partly present):
1) D-Fructose 6-phosphate => D-Glucosamine 6-phosphate. L-Glutamine + D-Fructose 6-phosphate <=> L-Glutamate + D-Glucosamine 6-phosphate (R00768, EC 2.6.1.16). Catalysed by glutamine---fructose-6-phosphate transaminase (isomerizing): glmS (ACMG4O_03280).
2) D-Glucosamine 6-phosphate <=> alpha-D-Glucosamine 1-phosphate. Reaction R02060.
3) alpha-D-Glucosamine 1-phosphate => N-Acetyl-alpha-D-glucosamine 1-phosphate. Acetyl-CoA + alpha-D-Glucosamine 1-phosphate <=> CoA + N-Acetyl-alpha-D-glucosamine 1-phosphate (R05332, EC 2.3.1.157). Catalysed by bifunctional UDP-N-acetylglucosamine pyrophosphorylase / glucosamine-1-phosphate N-acetyltransferase: glmU (ACMG4O_03275).
4) N-Acetyl-alpha-D-glucosamine 1-phosphate => UDP-N-acetyl-alpha-D-glucosamine. UTP + N-Acetyl-alpha-D-glucosamine 1-phosphate <=> Diphosphate + UDP-N-acetyl-alpha-D-glucosamine (R00416, EC 2.7.7.23). Catalysed by bifunctional UDP-N-acetylglucosamine pyrophosphorylase / glucosamine-1-phosphate N-acetyltransferase: glmU.
5) UDP-N-acetyl-alpha-D-glucosamine => UDP-N-acetyl-3-(1-carboxyvinyl)-D-glucosamine. Phosphoenolpyruvate + UDP-N-acetyl-alpha-D-glucosamine <=> UDP-N-acetyl-3-(1-carboxyvinyl)-D-glucosamine + Orthophosphate (R00660, EC 2.5.1.7). Catalysed by UDP-N-acetylglucosamine 1-carboxyvinyltransferase: murA (ACMG4O_14915).
6) UDP-N-acetyl-3-(1-carboxyvinyl)-D-glucosamine => UDP-N-acetylmuramate. Reaction R03191 or R03192.

Further reactions:
* UDP-glucose <=> UDP-alpha-D-galactose (R00291, EC 5.1.3.2). Catalysed by UDP-glucose 4-epimerase: galE (ACMG4O_09055).
